A KEGG organism pathway
Organism: Hymenobacter monticola (Prokaryotes > Bacteria > Bacteroidota > Hymenobacter)
Projected from a reference pathway through KEGG orthologs, so not all of it need apply to this organism.

Reaction sequence 1:
Step 1: L-Arginine => Agmatine. L-Arginine <=> Agmatine + CO2 (R00566, EC 4.1.1.19). Catalysed by arginine decarboxylase: MTP16_21905.
Step 2: Agmatine => Putrescine. Agmatine + H2O <=> Putrescine + Urea (R01157, EC 3.5.3.11). Catalysed by agmatinase: MTP16_19820.
Step 3: New starting compound: S-Adenosyl-L-methionine => S-Adenosylmethioninamine. S-Adenosyl-L-methionine + H+ <=> S-Adenosylmethioninamine + CO2 (R00178, EC 4.1.1.50). Catalysed by S-adenosylmethionine decarboxylase: MTP16_18285.
Step 4: S-Adenosylmethioninamine + Putrescine => Spermidine. S-Adenosylmethioninamine + Putrescine <=> 5'-Methylthioadenosine + Spermidine (R01920, EC 2.5.1.16). Catalysed by spermidine synthase: MTP16_18305.

Reaction sequence 2:
Step 1: L-Ornithine <=> L-Glutamate 5-semialdehyde. L-Ornithine + 2-Oxoglutarate <=> L-Glutamate 5-semialdehyde + L-Glutamate (R00667, EC 2.6.1.13). Catalysed by ornithine--oxo-acid transaminase: rocD (MTP16_02725).
Step 2: L-Glutamate 5-semialdehyde <=> (S)-1-Pyrroline-5-carboxylate. L-Glutamate 5-semialdehyde <=> (S)-1-Pyrroline-5-carboxylate + H2O (R03314). Non-enzymatic.
Step 3: (S)-1-Pyrroline-5-carboxylate <=> L-Proline. L-Proline + NAD+ <=> (S)-1-Pyrroline-5-carboxylate + NADH + H+ (R01248, EC 1.5.1.2). Catalysed by pyrroline-5-carboxylate reductase: proC (MTP16_22260). Alternatively: L-Proline + NADP+ <=> (S)-1-Pyrroline-5-carboxylate + NADPH + H+ (R01251, EC 1.5.1.2). Catalysed by pyrroline-5-carboxylate reductase: proC.
Step 4: L-Proline => (S)-1-Pyrroline-5-carboxylate. L-Proline + Quinone <=> (S)-1-Pyrroline-5-carboxylate + Hydroquinone (R01253, EC 1.5.5.2). Catalysed by proline dehydrogenase: MTP16_12440.

Further reactions:
- N4-Acetylaminobutanal => 4-Acetamidobutanoate. N4-Acetylaminobutanal + NAD+ + H2O <=> 4-Acetamidobutanoate + NADH + H+ (R05050, EC 1.2.1.3). Catalysed by aldehyde dehydrogenase (NAD+): MTP16_01490.
- L-Glutamate 5-semialdehyde => L-Glutamate. L-Glutamate 5-semialdehyde + NADP+ + H2O <=> L-Glutamate + NADPH + H+ (R13148, EC 1.2.1.88). Catalysed by 1-pyrroline-5-carboxylate dehydrogenase: pruA (MTP16_09685).
- L-Arginine => L-Ornithine. L-Arginine + H2O <=> L-Ornithine + Urea (R00551, EC 3.5.3.1). Catalysed by arginase: MTP16_21900.
- 4-Guanidinobutanamide => 4-Guanidinobutanoate. 4-Guanidinobutanamide + H2O <=> 4-Guanidinobutanoate + Ammonia (R03180, EC 3.5.1.4). Catalysed by amidase: MTP16_11870.
- N-Carbamoylputrescine => Putrescine. N-Carbamoylputrescine + H2O <=> Putrescine + CO2 + Ammonia (R01152, EC 3.5.1.53). Catalysed by N-carbamoylputrescine amidase: MTP16_18900.
- 4-Aminobutyraldehyde => 4-Aminobutanoate. 4-Aminobutyraldehyde + NADP+ + H2O <=> 4-Aminobutanoate + NADPH + H+ (R01986, EC 1.2.1.3). Catalysed by aldehyde dehydrogenase (NAD+): MTP16_01490.
- 4-Aminobutyraldehyde => 4-Aminobutanoate. 4-Aminobutyraldehyde + NAD+ + H2O <=> 4-Aminobutanoate + NADH + H+ (R02549, EC 1.2.1.3). Catalysed by aldehyde dehydrogenase (NAD+): MTP16_01490.
- Putrescine => N-Acetylputrescine. Acetyl-CoA + Putrescine <=> CoA + N-Acetylputrescine (R01154, EC 2.3.1.57). Catalysed by diamine N-acetyltransferase: MTP16_01965.
- Creatinine <=> Creatine. Creatinine + H2O <=> Creatine (R01884, EC 3.5.2.10). Catalysed by creatinine amidohydrolase: MTP16_07835.
- Creatinine => N-Methylhydantoin. Creatinine + H2O <=> N-Methylhydantoin + Ammonia (R02922, EC 3.5.4.21). Catalysed by cytosine/creatinine deaminase: MTP16_20450.
- L-Glutamate 5-semialdehyde => L-Glutamate. L-Glutamate 5-semialdehyde + NAD+ + H2O <=> L-Glutamate + NADH + H+ (R00245, EC 1.2.1.88). Catalysed by 1-pyrroline-5-carboxylate dehydrogenase: pruA.
- (S)-1-Pyrroline-5-carboxylate => L-Glutamate. (S)-1-Pyrroline-5-carboxylate + NAD+ + 2 H2O <=> L-Glutamate + NADH + H+ (R00707, EC 1.2.1.88). Catalysed by 1-pyrroline-5-carboxylate dehydrogenase: pruA.
- L-1-Pyrroline-3-hydroxy-5-carboxylate => Hydroxyproline. Hydroxyproline + NAD+ <=> L-1-Pyrroline-3-hydroxy-5-carboxylate + NADH + H+ (R03291, EC 1.5.1.2). Catalysed by pyrroline-5-carboxylate reductase: proC.
- L-1-Pyrroline-3-hydroxy-5-carboxylate => Hydroxyproline. Hydroxyproline + NADP+ <=> L-1-Pyrroline-3-hydroxy-5-carboxylate + NADPH + H+ (R03293, EC 1.5.1.2). Catalysed by pyrroline-5-carboxylate reductase: proC.
- L-4-Hydroxyglutamate semialdehyde => L-erythro-4-Hydroxyglutamate. L-erythro-4-Hydroxyglutamate + NADH + H+ <=> L-4-Hydroxyglutamate semialdehyde + NAD+ + H2O (R05051, EC 1.2.1.88). Catalysed by 1-pyrroline-5-carboxylate dehydrogenase: pruA.
- L-erythro-4-Hydroxyglutamate => (4R)-4-Hydroxy-2-oxoglutarate. L-erythro-4-Hydroxyglutamate + 2-Oxoglutarate <=> (4R)-4-Hydroxy-2-oxoglutarate + L-Glutamate (R05052, EC 2.6.1.1). Catalysed by aspartate aminotransferase: MTP16_10240, MTP16_15480, MTP16_17375, MTP16_21110.
- L-1-Pyrroline-3-hydroxy-5-carboxylate => L-erythro-4-Hydroxyglutamate. L-1-Pyrroline-3-hydroxy-5-carboxylate + NAD+ + 2 H2O <=> L-erythro-4-Hydroxyglutamate + NADH + H+ (R04444, EC 1.2.1.88). Catalysed by 1-pyrroline-5-carboxylate dehydrogenase: pruA.
- L-1-Pyrroline-3-hydroxy-5-carboxylate => L-erythro-4-Hydroxyglutamate. L-1-Pyrroline-3-hydroxy-5-carboxylate + NADP+ + 2 H2O <=> L-erythro-4-Hydroxyglutamate + NADPH + H+ (R04445, EC 1.2.1.88). Catalysed by 1-pyrroline-5-carboxylate dehydrogenase: pruA.
- Peptide => L-Proline. Peptide + H2O <=> L-Proline + Peptide (R00135, EC 3.4.11.5). Catalysed by proline iminopeptidase: MTP16_03230, MTP16_05955.

Name of this pathway: Arginine and proline metabolism - Hymenobacter monticola
KEGG pathway hmt00330
Class: Metabolism > Amino acid metabolism

Modules complete in this genome:
- Polyamine biosynthesis, arginine => agmatine => putrescine => spermidine (M00133)
- Proline degradation, proline => glutamate (M00970)
- Proline metabolism (M00972)
